Carbohydrate metabolism > nucleotide sugar biosynthesis > nucleotide rhamnose biosynthesis > UDP-L-rhamnose synthase (RHM)
Phyllostachys edulis, MapMan bin assignment (PLAZA 5.0)

Identifier: 3.13.6.1
Parent bin: Carbohydrate metabolism > nucleotide sugar biosynthesis > nucleotide rhamnose biosynthesis

Genes assigned to this bin (5):
PH02Gene00158, PH02Gene08227, PH02Gene26754, PH02Gene34273, PH02Gene40144
